Coenzyme metabolism > tetrahydrofolate metabolism
Malus domestica, MapMan bin assignment (PLAZA 5.0)

Identifier: 7.5
Parent bin: Coenzyme metabolism
Child terms with annotated genes: Coenzyme metabolism > tetrahydrofolate metabolism > p-aminobenzoate biosynthesis (5); Coenzyme metabolism > tetrahydrofolate metabolism > pterin biosynthesis (9); Coenzyme metabolism > tetrahydrofolate metabolism > bifunctional dihydropterin diphosphokinase and dihydropteroate synthase (2); Coenzyme metabolism > tetrahydrofolate metabolism > dihydrofolate synthetase (1); Coenzyme metabolism > tetrahydrofolate metabolism > dihydrofolate reductase (2); Coenzyme metabolism > tetrahydrofolate metabolism > folyl-polyglutamate synthetase (3); Coenzyme metabolism > tetrahydrofolate metabolism > tetrahydrofolate (THF) interconversions (19); Coenzyme metabolism > tetrahydrofolate metabolism > gamma-glutamyl hydrolase (GGH) (3); Coenzyme metabolism > tetrahydrofolate metabolism > tetrahydrofolate deformylase (PURU) (1)

Coenzyme metabolism > tetrahydrofolate metabolism > p-aminobenzoate biosynthesis (5):
MD15G1096500 MD03G1234900 MD11G1255500 MD01G1109300 MD07G1175300

Coenzyme metabolism > tetrahydrofolate metabolism > pterin biosynthesis (9):
MD05G1169300, MD10G1157600, MD12G1043200, MD13G1048800, MD13G1048900, MD13G1049100, MD14G1042300, MD16G1050100, MD16G1050200

Coenzyme metabolism > tetrahydrofolate metabolism > bifunctional dihydropterin diphosphokinase and dihydropteroate synthase (2):
MD06G1024100 MD16G1281400

Coenzyme metabolism > tetrahydrofolate metabolism > dihydrofolate synthetase (1):
MD07G1285000

Coenzyme metabolism > tetrahydrofolate metabolism > dihydrofolate reductase (2):
MD10G1070700, MD05G1063200

Coenzyme metabolism > tetrahydrofolate metabolism > folyl-polyglutamate synthetase (3):
MD01G1140600, MD07G1204900, MD14G1081100

Coenzyme metabolism > tetrahydrofolate metabolism > tetrahydrofolate (THF) interconversions (19):
MD02G1001200 MD03G1284500 MD15G1270000 MD06G1184000 MD11G1304100 MD03G1140500 MD07G1141500 MD11G1025400 MD16G1082800 MD16G1138100 MD15G1141700 MD08G1243500 MD04G1172600 MD04G1181400 MD03G1012400 MD03G1284400 MD05G1030000 MD11G1015100 MD00G1145100

Coenzyme metabolism > tetrahydrofolate metabolism > gamma-glutamyl hydrolase (GGH) (3):
- MD03G1244700
- MD03G1244800
- MD00G1184200

Coenzyme metabolism > tetrahydrofolate metabolism > tetrahydrofolate deformylase (PURU) (1):
MD06G1056700
